Carbohydrate metabolism > oligosaccharide metabolism > raffinose synthase
Arabidopsis thaliana, MapMan bin assignment (PLAZA 5.0)

Identifier: 3.4.2
Parent bin: Carbohydrate metabolism > oligosaccharide metabolism

Genes assigned to this bin (1):
- SIP1
